Cell cycle organisation > mitosis and meiosis > sister chromatid separation > spindle assembly checkpoint machinery > mitotic checkpoint kinase (MPS1)
Lupinus albus, MapMan bin assignment (PLAZA 5.0)

Identifier: 13.3.4.5.6
Parent bin: Cell cycle organisation > mitosis and meiosis > sister chromatid separation > spindle assembly checkpoint machinery

Genes assigned to this bin (2):
- Lalb_Chr08g0241621
- Lalb_Chr23g0270831
